Organism: Physcomitrium patens
Source: MapMan bin assignment (PLAZA 5.0)

6-dehydrogenase (4):
LOC112275958, LOC112273324, LOC112276866, LOC112285842

Myo-inositol oxidation pathway (4):
LOC112291294 Pp3c7_22840 LOC112274695 LOC112273496

MapMan bin: Carbohydrate metabolism > nucleotide sugar biosynthesis > UDP-D-glucuronic acid biosynthesis
Identifier: 3.13.3
Parent bin: Carbohydrate metabolism > nucleotide sugar biosynthesis
Child terms with annotated genes: Carbohydrate metabolism > nucleotide sugar biosynthesis > UDP-D-glucuronic acid biosynthesis > UDP-D-glucose 6-dehydrogenase (4); Carbohydrate metabolism > nucleotide sugar biosynthesis > UDP-D-glucuronic acid biosynthesis > myo-inositol oxidation pathway (MIOP) (4)
